(S)-allantoin degradation in Martelella alba

Class: Nitrogen metabolism. Proteins placed by automatic annotation (unreviewed entries).

Sub-pathway: (S)-ureidoglycolate from allantoate (aminidohydrolase route)
Step 1 of 1: allantoicase (EC 3.5.3.4). Genes: alc (FJU08_07855, A0A506UCK1)
  allantoate + H2O = (S)-ureidoglycolate + urea [RHEA:11016]

Not placed at a step:
Member: ureidoglycolate lyase (EC 4.3.2.3). Genes: allA (FJU08_07860, A0A506UEQ1)
  (S)-ureidoglycolate = urea + glyoxylate [RHEA:11304]
